Organism: Propionispira arboris. Proteins placed by automatic annotation (unreviewed entries).

Sub-pathway: CDP-diacylglycerol from sn-glycerol 3-phosphate
Step 3 of 3: phosphatidate cytidylyltransferase (EC 2.7.7.41). Genes: SAMN05660742_11275 (A0A1H7ACU9)
  a 1,2-diacyl-sn-glycero-3-phosphate + CTP + H(+) = a CDP-1,2-diacyl-sn-glycerol + diphosphate [RHEA:16229]

Pathway: CDP-diacylglycerol biosynthesis (phospholipid metabolism) in Propionispira arboris.
